# One carbon pool by folate - Calliphora vicina (urban bluebottle blowfly)
KEGG pathway cvj00670
Organism: Calliphora vicina (urban bluebottle blowfly) (Eukaryotes > Animals > Insects > Diptera)
Derived from the reference map by orthology, which does not show that the pathway is active here.
Only part of this genome's gene assignments is listed here.
Class: Metabolism > Metabolism of cofactors and vitamins

C1-unit interconversion, eukaryotes (module M00141, complete in this genome):
1. Tetrahydrofolate <=> 5,10-Methylenetetrahydrofolate. 5,10-Methylenetetrahydrofolate + Glycine + H2O <=> Tetrahydrofolate + L-Serine (R00945, EC 2.1.2.1). Catalysed by glycine hydroxymethyltransferase: Shmt (135959119).
2. 5,10-Methylenetetrahydrofolate <=> 5,10-Methenyltetrahydrofolate. 5,10-Methylenetetrahydrofolate + NADP+ <=> 5,10-Methenyltetrahydrofolate + NADPH (R01220, EC 1.5.1.5). Catalysed by methylenetetrahydrofolate dehydrogenase (NADP+) / methenyltetrahydrofolate cyclohydrolase / formyltetrahydrofolate synthetase: pug (135957210). Alternatively: 5,10-Methylenetetrahydrofolate + NAD+ <=> 5,10-Methenyltetrahydrofolate + NADH (R01218, EC 1.5.1.15). Catalysed by methylenetetrahydrofolate dehydrogenase(NAD+) / 5,10-methenyltetrahydrofolate cyclohydrolase: Nmdmc (135954775).
3. 5,10-Methenyltetrahydrofolate <=> 10-Formyltetrahydrofolate. 5,10-Methenyltetrahydrofolate + H2O <=> 10-Formyltetrahydrofolate + H+ (R01655, EC 3.5.4.9). Catalysed by methylenetetrahydrofolate dehydrogenase (NADP+) / methenyltetrahydrofolate cyclohydrolase / formyltetrahydrofolate synthetase: pug; methylenetetrahydrofolate dehydrogenase(NAD+) / 5,10-methenyltetrahydrofolate cyclohydrolase: Nmdmc.
4. 10-Formyltetrahydrofolate <=> Tetrahydrofolate. Tetrahydrofolate + Formate + ATP <=> ADP + Orthophosphate + 10-Formyltetrahydrofolate (R00943, EC 6.3.4.3). Catalysed by methylenetetrahydrofolate dehydrogenase (NADP+) / methenyltetrahydrofolate cyclohydrolase / formyltetrahydrofolate synthetase: pug.

Methionine degradation (module M00035, complete in this genome):
1. L-Methionine => S-Adenosyl-L-methionine. Orthophosphate + Diphosphate + S-Adenosyl-L-methionine <=> ATP + L-Methionine + H2O (R00177, EC 2.5.1.6). Catalysed by S-adenosylmethionine synthetase: Sam-S (135952665).
2. S-Adenosyl-L-methionine => S-Adenosyl-L-homocysteine. Reaction R04858.
3. S-Adenosyl-L-homocysteine => L-Homocysteine. S-Adenosyl-L-homocysteine + H2O <=> Adenosine + L-Homocysteine (R00192, EC 3.13.2.1). Catalysed by adenosylhomocysteinase: AhcyL1 (135956069), Ahcy (135956539), AhcyL2 (135963265).
4. L-Serine + L-Homocysteine => L-Cystathionine. L-Serine + L-Homocysteine <=> L-Cystathionine + H2O (R01290, EC 4.2.1.22). Catalysed by cystathionine beta-synthase: Cbs (135957840).

Further reactions:
Sarcosine => Glycine. Sarcosine + Tetrahydrofolate + Electron-transferring flavoprotein <=> Glycine + 5,10-Methylenetetrahydrofolate + Reduced electron-transferring flavoprotein (R00611, EC 1.5.8.3). Catalysed by sarcosine dehydrogenase: Sardh (135962334).
L-Cystathionine => L-Cysteine. L-Cystathionine + H2O <=> L-Cysteine + Ammonia + 2-Oxobutanoate (R01001, EC 4.4.1.1). Catalysed by cystathionine gamma-lyase: Cth (135958947).
Betaine aldehyde => Betaine. Betaine aldehyde + NAD+ + H2O <=> Betaine + NADH + 2 H+ (R02565, EC 1.2.1.8). Catalysed by aldehyde dehydrogenase family 7 member A1: Aldh7A1 (135955885).
Betaine aldehyde => Betaine. Betaine aldehyde + NADP+ + H2O <=> Betaine + NADPH + 2 H+ (R02566, EC 1.2.1.8). Catalysed by aldehyde dehydrogenase family 7 member A1: Aldh7A1.
Tetrahydrofolate <=> 5,10-Methylenetetrahydrofolate. [Protein]-S8-aminomethyldihydrolipoyllysine + Tetrahydrofolate <=> Dihydrolipoylprotein + 5,10-Methylenetetrahydrofolate + Ammonia (R04125, EC 2.1.2.10). Catalysed by glycine cleavage system T protein (aminomethyltransferase): 135954589.
5,10-Methylenetetrahydrofolate <=> Dihydrofolate. dUMP + 5,10-Methylenetetrahydrofolate <=> Dihydrofolate + dTMP (R02101, EC 2.1.1.45). Catalysed by thymidylate synthase: Ts (135956826).
Dihydrofolate <=> Tetrahydrofolate. Tetrahydrofolate + NAD+ <=> Dihydrofolate + NADH + H+ (R00936, EC 1.5.1.3). Catalysed by dihydrofolate reductase: Dhfr (135949534).
Dihydrofolate <=> Tetrahydrofolate. Tetrahydrofolate + NADP+ <=> Dihydrofolate + NADPH + H+ (R00939, EC 1.5.1.3). Catalysed by dihydrofolate reductase: Dhfr.
5,10-Methenyltetrahydrofolate => Folinic acid. Folinic acid <=> 5,10-Methenyltetrahydrofolate + H2O (R02300, EC 2.1.2.10). Catalysed by glycine cleavage system T protein (aminomethyltransferase): 135954589.
Folinic acid => 5,10-Methenyltetrahydrofolate. ATP + Folinic acid + H+ <=> ADP + Orthophosphate + 5,10-Methenyltetrahydrofolate (R02301, EC 6.3.3.2). Catalysed by 5-formyltetrahydrofolate cyclo-ligase: Mthfs (135962468).
5,10-Methenyltetrahydrofolate => Tetrahydrofolate. 5'-Phosphoribosylglycinamide + 5,10-Methenyltetrahydrofolate + H2O <=> 5'-Phosphoribosyl-N-formylglycinamide + Tetrahydrofolate (R04326, EC 2.1.2.2). Catalysed by phosphoribosylamine--glycine ligase / phosphoribosylglycinamide formyltransferase / phosphoribosylformylglycinamidine cyclo-ligase: Gart (135952250).
10-Formyltetrahydrofolate => Tetrahydrofolate. 10-Formyltetrahydrofolate + NADP+ + H2O <=> Tetrahydrofolate + CO2 + NADPH + H+ (R00941, EC 1.5.1.6). Catalysed by formyltetrahydrofolate dehydrogenase: 135952283.
10-Formyltetrahydrofolate <=> Tetrahydrofolate. 10-Formyltetrahydrofolate + 5'-Phosphoribosylglycinamide <=> Tetrahydrofolate + 5'-Phosphoribosyl-N-formylglycinamide (R04325, EC 2.1.2.2). Catalysed by phosphoribosylamine--glycine ligase / phosphoribosylglycinamide formyltransferase / phosphoribosylformylglycinamidine cyclo-ligase: Gart.
10-Formyltetrahydrofolate <=> Tetrahydrofolate. 10-Formyltetrahydrofolate + 1-(5'-Phosphoribosyl)-5-amino-4-imidazolecarboxamide <=> Tetrahydrofolate + 1-(5'-Phosphoribosyl)-5-formamido-4-imidazolecarboxamide (R04560, EC 2.1.2.3). Catalysed by phosphoribosylaminoimidazolecarboxamide formyltransferase / IMP cyclohydrolase: 135963666.
Glycine + S-Adenosyl-L-methionine => Sarcosine + S-Adenosyl-L-homocysteine. S-Adenosyl-L-methionine + Glycine <=> S-Adenosyl-L-homocysteine + Sarcosine (R00367, EC 2.1.1.20). Catalysed by glycine N-methyltransferase: Gnmt (135962801).
Folate => Tetrahydrofolate. Tetrahydrofolate + 2 NAD+ <=> Folate + 2 NADH + 2 H+ (R00937, EC 1.5.1.3). Catalysed by dihydrofolate reductase: Dhfr.
Folate => Tetrahydrofolate. Tetrahydrofolate + 2 NADP+ <=> Folate + 2 NADPH + 2 H+ (R00940, EC 1.5.1.3). Catalysed by dihydrofolate reductase: Dhfr.
Folate <=> Dihydrofolate. Dihydrofolate + NAD+ <=> Folate + NADH + H+ (R02235, EC 1.5.1.3). Catalysed by dihydrofolate reductase: Dhfr.
Folate <=> Dihydrofolate. Dihydrofolate + NADP+ <=> Folate + NADPH + H+ (R02236, EC 1.5.1.3). Catalysed by dihydrofolate reductase: Dhfr.

Other genes on the map:
135948765: glycine cleavage system P protein (glycine dehydrogenase) [K00281; EC 1.4.4.2]
135955782: dihydrolipoyl dehydrogenase [K00382; EC 1.8.1.4]
ppl (135953596): glycine cleavage system H protein [K02437]

Modules complete in this genome:
Methionine degradation (M00035)
C1-unit interconversion, eukaryotes (M00141)
Cysteine biosynthesis, homocysteine + serine => cysteine (M00338)
Glycine cleavage system (M00621)
